Pathway: Toluene degradation - Pseudomonas batumici
KEGG pathway pbam00623
Organism: Pseudomonas batumici (Prokaryotes > Bacteria > other Gammaproteobacteria > Pseudomonas)
Derived from the reference map by orthology, which does not show that the pathway is active here.
Only part of this genome's gene assignments is listed here.
Class: Metabolism > Xenobiotics biodegradation and metabolism

Reactions:
* 4-Methylcatechol => 3-Methyl-cis,cis-hexadienedioate. 4-Methylcatechol + Oxygen <=> 3-Methyl-cis,cis-hexadienedioate (R05299, EC 1.13.11.1). Catalysed by catechol 1,2-dioxygenase: catA (NUH87_02855).
* 2-Chloro-5-methylmaleylacetate => 5-Methylmaleylacetate. 2-Chloro-5-methylmaleylacetate + NADH + H+ <=> 5-Methylmaleylacetate + NAD+ + Hydrochloric acid (R09223, EC 1.3.1.32). Catalysed by maleylacetate reductase: NUH87_01150.
* 5-Methylmaleylacetate => 2-Methyl-3-oxoadipate. 5-Methylmaleylacetate + NADH + H+ <=> 2-Methyl-3-oxoadipate + NAD+ (R09224, EC 1.3.1.32). Catalysed by maleylacetate reductase: NUH87_01150.
